Cell cycle organisation > DNA replication > elongation > DNA-tracking platform > PCNA sliding clamp loader complex > component RFC3
Actinidia chinensis, MapMan bin assignment (PLAZA 5.0)

Identifier: 13.2.3.4.2.3
Parent bin: Cell cycle organisation > DNA replication > elongation > DNA-tracking platform > PCNA sliding clamp loader complex

Genes assigned to this bin (1):
- Actinidia37818
